Exopolysaccharide biosynthesis - Pseudomonas bubulae
KEGG pathway pbub00543
Organism: Pseudomonas bubulae (Prokaryotes > Bacteria > other Gammaproteobacteria > Pseudomonas)
Genes are placed on KEGG's reference pathway by orthology. The organism may not use every step.
Only part of this genome's gene assignments is listed here.
Class: Metabolism > Glycan biosynthesis and metabolism

Extracellular polysaccharides or exopolysaccharides (EPS) are diverse macromolecules synthesized by microorganisms and secreted into the surrounding environment. Major parts of biofilms for bacterial communities are formed by exopolysaccharides, such as colonic acid, alginate, Psl polysaccharide, poly-N-acetyl-glucosamine and vibrio polysaccharide. Other examples of EPSs include amylovoran and stewartan in plant-pathogenic bacteria, as well as industrially used xanthan.

Genes:
epsC (V6B39_04265): serine O-acetyltransferase [K00640; EC 2.3.1.30]
cysE (V6B39_08760): serine O-acetyltransferase [K00640; EC 2.3.1.30]
V6B39_12830: MBOAT family O-acyltransferase [K19294]
